Organism: Homo sapiens

Components:
- SLIT1 (Slit homolog 1 protein, UniProt O75093)
- HTR1B (5-hydroxytryptamine receptor 1B, UniProt P28222)
- SLC1A4 (Neutral amino acid transporter A, UniProt P43007)
- GALNT3 (Polypeptide N-acetylgalactosaminyltransferase 3, UniProt Q14435)
- XXYLT1 (Xyloside xylosyltransferase 1, UniProt Q8NBI6)
- ELOVL1 (Very long chain fatty acid elongase 1, UniProt Q9BW60)

hu.MAP: huMAP3_06170.1
Evidence: machine learning method evidence used in automatic assertion (ECO:0008004)

Complex: Predicted complex ELOVL1-GALNT3-HTR1B-SLC1A4 and others
Complex Portal accession: CPX-12942